Organism: Methylotenera oryzisoli. Proteins placed by automatic annotation (unreviewed entries).

Member: tRNA (guanine(46)-N(7))-methyltransferase (EC 2.1.1.33). Genes: trmB (C3Y98_08365, A0A4Y9VQC1)
  guanosine(46) in tRNA + S-adenosyl-L-methionine = N(7)-methylguanosine(46) in tRNA + S-adenosyl-L-homocysteine [RHEA:42708]

Pathway: N(7)-methylguanine-tRNA biosynthesis (trna modification) in Methylotenera oryzisoli.
